L-homocysteine biosynthesis in Natrialba aegyptia DSM 13077

Class: Amino-acid biosynthesis. Proteins placed by automatic annotation (unreviewed entries).

Sub-pathway: L-homocysteine from S-adenosyl-L-homocysteine
Step 1 of 1: adenosylhomocysteinase (EC 3.13.2.1). Genes: ahcY (C480_08222, M0BBJ4)
  S-adenosyl-L-homocysteine + H2O = L-homocysteine + adenosine [RHEA:21708]
